Amino acid metabolism > degradation > aromatic amino acid > tyrosine > maleylacetoacetate isomerase
Avicennia marina, MapMan bin assignment (PLAZA 5.0)

Identifier: 4.2.8.4.3
Parent bin: Amino acid metabolism > degradation > aromatic amino acid > tyrosine

Genes assigned to this bin (2):
- MSTRG.27894
- MSTRG.4892
